# Cyanoamino acid metabolism - Thermotoga maritima MSB8
KEGG pathway tmi00460
Organism: Thermotoga maritima MSB8 (Prokaryotes > Bacteria > Thermotogota > Thermotoga)
Genes are placed on KEGG's reference pathway by orthology. The organism may not use every step.
Class: Metabolism > Metabolism of other amino acids

## Reactions
- Dhurrin => (S)-4-Hydroxymandelonitrile. Dhurrin + H2O <=> (S)-4-Hydroxymandelonitrile + beta-D-Glucose (R10035, EC 3.2.1.21). Catalysed by beta-glucosidase: THEMA_04675; beta-glucosidase: THEMA_04935.
- Glycine <=> L-Serine. 5,10-Methylenetetrahydrofolate + Glycine + H2O <=> Tetrahydrofolate + L-Serine (R00945, EC 2.1.2.1). Catalysed by glycine hydroxymethyltransferase: glyA (THEMA_01060).
- Prunasin => Mandelonitrile. Prunasin + H2O <=> Mandelonitrile + D-Glucose (R02558, EC 3.2.1.21). Catalysed by beta-glucosidase: THEMA_04675; beta-glucosidase: THEMA_04935.
- Amygdalin => Prunasin. Prunasin + D-Glucose <=> Amygdalin + H2O (R02985, EC 3.2.1.21). Catalysed by beta-glucosidase: THEMA_04675; beta-glucosidase: THEMA_04935.
- Lotaustralin => (2R)-2-Hydroxy-2-methylbutanenitrile. Lotaustralin + H2O <=> (2R)-2-Hydroxy-2-methylbutanenitrile + beta-D-Glucose (R10039, EC 3.2.1.21). Catalysed by beta-glucosidase: THEMA_04675; beta-glucosidase: THEMA_04935.
- Linamarin => Acetone cyanohydrin. Linamarin + H2O <=> Acetone cyanohydrin + beta-D-Glucose (R10040, EC 3.2.1.21). Catalysed by beta-glucosidase: THEMA_04675; beta-glucosidase: THEMA_04935.
